Toluene degradation - Spirillospora sp. NBC_01491
KEGG pathway spiq00623
Organism: Spirillospora sp. NBC_01491 (Prokaryotes > Bacteria > Actinomycetota > Spirillospora)
Derived from the reference map by orthology, which does not show that the pathway is active here.
Class: Metabolism > Xenobiotics biodegradation and metabolism

## Reactions
Benzyl alcohol => Benzaldehyde. Benzyl alcohol + NAD+ <=> Benzaldehyde + NADH + H+ (R01763, EC 1.1.1.90). Catalysed by aryl-alcohol dehydrogenase: OHA34_22265.
3-Methyl-cis,cis-hexadienedioate => 4-Methylmuconolactone. 4-Methylmuconolactone <=> 3-Methyl-cis,cis-hexadienedioate (R05300, EC 5.5.1.1). Catalysed by muconate cycloisomerase: OHA34_15595.
3-Methyl-cis,cis-hexadienedioate <=> 3-Methylmuconolactone (R09229, EC 5.5.1.1). Catalysed by muconate cycloisomerase: OHA34_15595.
3-Chloro-2-methyldienelactone => 3-Chloro-2-methylmaleylacetate. 3-Chloro-2-methyldienelactone + H2O <=> 3-Chloro-2-methylmaleylacetate (R09220, EC 3.1.1.45). Catalysed by carboxymethylenebutenolidase: OHA34_05435.
2-Chloro-5-methyl-cis-dienelactone => 2-Chloro-5-methylmaleylacetate. 2-Chloro-5-methyl-cis-dienelactone + H2O <=> 2-Chloro-5-methylmaleylacetate (R09222, EC 3.1.1.45). Catalysed by carboxymethylenebutenolidase: OHA34_05435.
